Nicotinate and nicotinamide metabolism - Campylobacter peloridis
KEGG pathway cpel00760
Organism: Campylobacter peloridis (Prokaryotes > Bacteria > Campylobacterota > Campylobacter)
The steps and any description are KEGG's general ones. This genome's genes are matched to them by orthology.
Class: Metabolism > Metabolism of cofactors and vitamins

Reactions:
- Nicotinate D-ribonucleotide <=> Deamino-NAD+. ATP + Nicotinate D-ribonucleotide <=> Diphosphate + Deamino-NAD+ (R03005, EC 2.7.7.18). Catalysed by nicotinate-nucleotide adenylyltransferase: nadD (CPEL_0428).
- Deamino-NAD+ => NAD+. ATP + Deamino-NAD+ + Ammonia <=> AMP + Diphosphate + NAD+ (R00189, EC 6.3.1.5). Catalysed by NAD+ synthase: nadE (CPEL_1000).
- Nicotinate D-ribonucleotide <=> Nicotinate. Nicotinate D-ribonucleotide + Diphosphate + ADP + Orthophosphate <=> Nicotinate + 5-Phospho-alpha-D-ribose 1-diphosphate + ATP + H2O + H+ (R01724, EC 6.3.4.21). Catalysed by nicotinate phosphoribosyltransferase: pncB (CPEL_1294).
- Nicotinate D-ribonucleotide => Nicotinate D-ribonucleoside. Nicotinate D-ribonucleotide + H2O <=> Nicotinate D-ribonucleoside + Orthophosphate (R03346, EC 3.1.3.5). Catalysed by 5'/3'-nucleotidase: surE (CPEL_1485).
- Nicotinamide => Nicotinate. Nicotinamide + H2O <=> Nicotinate + Ammonia (R01268, EC 3.5.1.19). Catalysed by nicotinamidase/pyrazinamidase: pncA (CPEL_0209).
- Nicotinamide D-ribonucleotide <=> NAD+. ATP + Nicotinamide D-ribonucleotide <=> Diphosphate + NAD+ (R00137, EC 2.7.7.18). Catalysed by nicotinate-nucleotide adenylyltransferase: nadD.
- NAD+ => NADP+. ATP + NAD+ <=> ADP + NADP+ (R00104, EC 2.7.1.23). Catalysed by NAD+ kinase: ppnK (CPEL_0717).
- NAD+ => Nicotinamide. NAD+ + Histone N6-acetyl-L-lysine + H2O <=> Nicotinamide + Histone-L-lysine + O-Acetyl-ADP-ribose + H+ (R10633, EC 2.3.1.286). Catalysed by NAD-dependent protein deacetylase/lipoamidase: npdA (CPEL_1262).
- NAD+ => Nicotinamide. NAD+ + Protein N6-acetyl-L-lysine + H2O <=> Nicotinamide + Protein lysine + O-Acetyl-ADP-ribose + H+ (R10634, EC 2.3.1.286). Catalysed by NAD-dependent protein deacetylase/lipoamidase: npdA.
- Nicotinamide D-ribonucleotide => Nicotinate D-ribonucleotide. Nicotinamide D-ribonucleotide + H2O <=> Nicotinate D-ribonucleotide + Ammonia (R02322, EC 3.5.1.42). Catalysed by nicotinamide-nucleotide amidase: cinA (CPEL_1272).
- Nicotinamide D-ribonucleotide => Nicotinamide-beta-riboside. Nicotinamide D-ribonucleotide + H2O <=> Nicotinamide-beta-riboside + Orthophosphate (R02323, EC 3.1.3.5). Catalysed by 5'/3'-nucleotidase: surE.
